Protein glycosylation in Nocardioides marinisabuli

Class: Protein modification. Proteins placed by automatic annotation (unreviewed entries).

Other members. Genes: BKA08_000633 (A0A7Y9JPI0)
